# Lysine biosynthesis - Sporothrix schenckii
KEGG pathway ssck00300
Organism: Sporothrix schenckii (Eukaryotes > Fungi > Ascomycetes > Sordariomycetes)
Genes are placed on KEGG's reference pathway by orthology. The organism may not use every step.
Class: Metabolism > Amino acid metabolism

Lysine biosynthesis, AAA pathway, 2-oxoglutarate => 2-aminoadipate => lysine (module M00030, complete in this genome)
(1) 2-Oxoglutarate + Acetyl-CoA => (R)-2-Hydroxybutane-1,2,4-tricarboxylate. Acetyl-CoA + H2O + 2-Oxoglutarate <=> (R)-2-Hydroxybutane-1,2,4-tricarboxylate + CoA (R00271, EC 2.3.3.14). Catalysed by homocitrate synthase: SPSK_02501.
(2) (R)-2-Hydroxybutane-1,2,4-tricarboxylate <=> (Z)-But-1-ene-1,2,4-tricarboxylate. (R)-2-Hydroxybutane-1,2,4-tricarboxylate <=> (Z)-But-1-ene-1,2,4-tricarboxylate + H2O (R03444, EC 4.2.1.-). Catalysed by homoaconitase: SPSK_08585.
(3) (Z)-But-1-ene-1,2,4-tricarboxylate <=> Homoisocitrate. Homoisocitrate <=> (Z)-But-1-ene-1,2,4-tricarboxylate + H2O (R04371, EC 4.2.1.36). Catalysed by homoaconitate hydratase: SPSK_03952.
(4) Homoisocitrate <=> 2-Oxoadipate. Homoisocitrate + NAD+ <=> 2-Oxoadipate + CO2 + NADH + H+ (R01934, EC 1.1.1.87). Catalysed by homoisocitrate dehydrogenase: SPSK_09424.
(5) 2-Oxoadipate <=> L-2-Aminoadipate. L-2-Aminoadipate + 2-Oxoglutarate <=> 2-Oxoadipate + L-Glutamate (R01939, EC 2.6.1.39). Catalysed by aromatic amino acid aminotransferase I / 2-aminoadipate transaminase: SPSK_08879.
(6) L-2-Aminoadipate => L-2-Aminoadipate adenylate. L-2-Aminoadipate + ATP <=> L-2-Aminoadipate adenylate + Diphosphate (R03098, EC 1.2.1.95). Catalysed by L-2-aminoadipate reductase: SPSK_02958.
(7) L-2-Aminoadipate adenylate => alpha-Aminoadipoyl-S-acyl enzyme. L-2-Aminoadipate adenylate + Holo-Lys2 <=> alpha-Aminoadipoyl-S-acyl enzyme + AMP (R04863, EC 1.2.1.95). Catalysed by L-2-aminoadipate reductase: SPSK_02958.
(8) alpha-Aminoadipoyl-S-acyl enzyme => L-2-Aminoadipate 6-semialdehyde. alpha-Aminoadipoyl-S-acyl enzyme + NADPH + H+ <=> L-2-Aminoadipate 6-semialdehyde + Holo-Lys2 + NADP+ (R04390, EC 1.2.1.95). Catalysed by L-2-aminoadipate reductase: SPSK_02958.
(9) L-2-Aminoadipate 6-semialdehyde <=> N6-(L-1,3-Dicarboxypropyl)-L-lysine. N6-(L-1,3-Dicarboxypropyl)-L-lysine + NADP+ + H2O <=> L-Glutamate + L-2-Aminoadipate 6-semialdehyde + NADPH + H+ (R02315, EC 1.5.1.10). Catalysed by saccharopine dehydrogenase (NADP+, L-glutamate forming): SPSK_03190.
(10) N6-(L-1,3-Dicarboxypropyl)-L-lysine <=> L-Lysine. N6-(L-1,3-Dicarboxypropyl)-L-lysine + NAD+ + H2O <=> L-Lysine + 2-Oxoglutarate + NADH + H+ (R00715, EC 1.5.1.7). Catalysed by saccharopine dehydrogenase (NAD+, L-lysine forming): SPSK_03427.

Further reactions
- L-Aspartate => 4-Phospho-L-aspartate. ATP + L-Aspartate <=> ADP + 4-Phospho-L-aspartate (R00480, EC 2.7.2.4). Catalysed by aspartate kinase: SPSK_05071.
- 4-Phospho-L-aspartate => L-Aspartate 4-semialdehyde. L-Aspartate 4-semialdehyde + Orthophosphate + NADP+ <=> 4-Phospho-L-aspartate + NADPH + H+ (R02291, EC 1.2.1.11). Catalysed by aspartate-semialdehyde dehydrogenase: SPSK_01158.
- L-Aspartate 4-semialdehyde => (2S,4S)-4-Hydroxy-2,3,4,5-tetrahydrodipicolinate. L-Aspartate 4-semialdehyde + Pyruvate <=> (2S,4S)-4-Hydroxy-2,3,4,5-tetrahydrodipicolinate + H2O (R10147, EC 4.3.3.7). Catalysed by 4-hydroxy-tetrahydrodipicolinate synthase: SPSK_03521.
- L-Homoserine <=> L-Aspartate 4-semialdehyde. L-Homoserine + NAD+ <=> L-Aspartate 4-semialdehyde + NADH + H+ (R01773, EC 1.1.1.3). Catalysed by homoserine dehydrogenase: SPSK_03400.
- L-Homoserine <=> L-Aspartate 4-semialdehyde. L-Homoserine + NADP+ <=> L-Aspartate 4-semialdehyde + NADPH + H+ (R01775, EC 1.1.1.3). Catalysed by homoserine dehydrogenase: SPSK_03400.

Modules complete in this genome
- Lysine biosynthesis, AAA pathway, 2-oxoglutarate => 2-aminoadipate => lysine (M00030)
- Lysine biosynthesis, 2-oxoglutarate => 2-oxoadipate (M00433)
